Organism: Candidatus Omnitrophus magneticus. Proteins placed by automatic annotation (unreviewed entries).

Sub-pathway: (R)-pantoate from 3-methyl-2-oxobutanoate
Step 1 of 2: 3-methyl-2-oxobutanoate hydroxymethyltransferase (EC 2.1.2.11). Genes: panB (OMAG_002892, A0A0F0CIV6)
  (6R)-5,10-methylene-5,6,7,8-tetrahydrofolate + 3-methyl-2-oxobutanoate + H2O = 2-dehydropantoate + (6S)-5,6,7,8-tetrahydrofolate [RHEA:11824]

Sub-pathway: beta-alanine from L-aspartate
Step 1 of 1: aspartate 1-decarboxylase (EC 4.1.1.11). Genes: panD (OMAG_002183, A0A0F0CR91)
  L-aspartate + H(+) = beta-alanine + CO2 [RHEA:19497]

Sub-pathway: (R)-pantothenate from (R)-pantoate and beta-alanine
Step 1 of 1: pantoate--beta-alanine ligase (AMP-forming) (EC 6.3.2.1). Genes: panC (OMAG_001040, A0A0F0CU60)
  (R)-pantoate + beta-alanine + ATP = (R)-pantothenate + AMP + diphosphate + H(+) [RHEA:10912]

Pathway: (R)-pantothenate biosynthesis (cofactor biosynthesis) in Candidatus Omnitrophus magneticus.
